Glycerophospholipid metabolism - Triplophysa dalaica
KEGG pathway tdw00564
Organism: Triplophysa dalaica (Eukaryotes > Animals > Fishes > Cypriniformes)
The steps and any description are KEGG's general ones. This genome's genes are matched to them by orthology.
Class: Metabolism > Lipid metabolism

Phosphatidylcholine (PC) biosynthesis, choline => PC (module M00090, complete in this genome)
(1) Choline => Choline phosphate. ATP + Choline <=> ADP + Choline phosphate (R01021, EC 2.7.1.32). Catalysed by choline/ethanolamine kinase: chkb (130436004), chka (130435379).
(2) Choline phosphate => CDP-choline. CTP + Choline phosphate <=> Diphosphate + CDP-choline (R01890, EC 2.7.7.15). Catalysed by choline-phosphate cytidylyltransferase: pcyt1ab (130435769), pcyt1ba (130413178), pcyt1bb (130407830), pcyt1aa (130418438).
(3) CDP-choline => Phosphatidylcholine. CDP-choline + 1,2-Diacyl-sn-glycerol <=> CMP + Phosphatidylcholine (R01321, EC 2.7.8.2). Catalysed by diacylglycerol cholinephosphotransferase: chpt1 (130420549); choline/ethanolamine phosphotransferase: cept1b (130430503), cept1a (130439872).

Phosphatidylcholine (PC) biosynthesis, PE => PC (module M00091, complete in this genome)
(1) Phosphatidylethanolamine => Phosphatidyl-N-methylethanolamine. S-Adenosyl-L-methionine + Phosphatidylethanolamine <=> S-Adenosyl-L-homocysteine + Phosphatidyl-N-methylethanolamine (R02056, EC 2.1.1.17). Catalysed by phosphatidylethanolamine/phosphatidyl-N-methylethanolamine N-methyltransferase: pemt (130438877).
(2) Phosphatidyl-N-methylethanolamine => Phosphatidyl-N-dimethylethanolamine. S-Adenosyl-L-methionine + Phosphatidyl-N-methylethanolamine <=> S-Adenosyl-L-homocysteine + Phosphatidyl-N-dimethylethanolamine (R03424, EC 2.1.1.71). Catalysed by phosphatidylethanolamine/phosphatidyl-N-methylethanolamine N-methyltransferase: pemt.
(3) Phosphatidyl-N-dimethylethanolamine => Phosphatidylcholine. S-Adenosyl-L-methionine + Phosphatidyl-N-dimethylethanolamine <=> S-Adenosyl-L-homocysteine + Phosphatidylcholine (R01320, EC 2.1.1.71). Catalysed by phosphatidylethanolamine/phosphatidyl-N-methylethanolamine N-methyltransferase: pemt.

Phosphatidylethanolamine (PE) biosynthesis, ethanolamine => PE (module M00092, complete in this genome)
(1) Ethanolamine => Ethanolamine phosphate. ATP + Ethanolamine <=> ADP + Ethanolamine phosphate (R01468, EC 2.7.1.82). Catalysed by ethanolamine kinase: etnk1 (130420524), zgc:113516 (130413940), etnk2 (130410155); choline/ethanolamine kinase: chkb, chka.
(2) Ethanolamine phosphate => CDP-ethanolamine. CTP + Ethanolamine phosphate <=> Diphosphate + CDP-ethanolamine (R02038, EC 2.7.7.14). Catalysed by ethanolamine-phosphate cytidylyltransferase: pcyt2 (130430553).
(3) CDP-ethanolamine => Phosphatidylethanolamine. CDP-ethanolamine + 1,2-Diacyl-sn-glycerol <=> CMP + Phosphatidylethanolamine (R02057, EC 2.7.8.1). Catalysed by ethanolaminephosphotransferase: selenoi (130409051); choline/ethanolamine phosphotransferase: cept1b, cept1a.

Phosphatidylethanolamine (PE) biosynthesis, PA => PS => PE (module M00093, partly present)
(1) Phosphatidate => CDP-diacylglycerol. CTP + Phosphatidate <=> Diphosphate + CDP-diacylglycerol (R01799, EC 2.7.7.41). Catalysed by phosphatidate cytidylyltransferase: cds1 (130418808), cds2 (130419052).
(2) CDP-diacylglycerol => Phosphatidylserine. Reaction R01800. No gene is listed for this step.
(3) Phosphatidylserine => Phosphatidylethanolamine. Phosphatidylserine <=> Phosphatidylethanolamine + CO2 (R02055, EC 4.1.1.65). Catalysed by phosphatidylserine decarboxylase: pisd (130418986).

Further reactions
  Choline => Acetylcholine. Acetyl-CoA + Choline <=> CoA + Acetylcholine (R01023, EC 2.3.1.6). Catalysed by choline O-acetyltransferase: chata (130431417), 130438699.
  Acetylcholine => Choline. Acetylcholine + H2O <=> Choline + Acetate (R01026, EC 3.1.1.7). Catalysed by acetylcholinesterase: ache (130424931).
  Choline phosphate => Choline. Choline phosphate + H2O <=> Choline + Orthophosphate (R06871, EC 3.1.3.75). Catalysed by phosphoethanolamine/phosphocholine phosphatase: phospho1 (130425612).
  Phosphatidylcholine => Phosphatidate. Phosphatidylcholine + H2O <=> Phosphatidate + Choline (R01310, EC 3.1.4.4). Catalysed by phospholipase D1/2: pld1b (130413463), pld1a (130417393), si:ch211-168k14.2 (130427416), pld2 (130419032); phospholipase D3/4: pld3 (130436048), 130436415.
  Phosphatidate => 1,2-Diacyl-sn-glycerol. Phosphatidate + H2O <=> 1,2-Diacyl-sn-glycerol + Orthophosphate (R02239, EC 3.1.3.4). Catalysed by phospholipid phosphatase: plpp1a (130412214), plpp2b (130430739), plpp1b (130407303), ppap2d (130426205), plpp2a (130417656), plpp3 (130434160), 130418184; phosphatidate phosphatase LPIN: zgc:123305 (130424678), 130424730, lpin2 (130417137), lpin1b (130434149); diacylglycerol diphosphate phosphatase / phosphatidate phosphatase: plpp5 (130411730), plpp4 (130431727).
  1,2-Diacyl-sn-glycerol => Phosphatidate. ATP + 1,2-Diacyl-sn-glycerol <=> ADP + Phosphatidate (R02240, EC 2.7.1.107). Catalysed by diacylglycerol kinase (ATP): dgki (130420883), 130437814, dgkzb (130414097), dgke (130424746), dgkaa (130409038), dgkza (130426741), si:dkey-172j4.3 (130418708), dgkh (130427338), dgkg (130427354), 130428416.
  Phosphatidylcholine => 1-Acyl-sn-glycero-3-phosphocholine. Phosphatidylcholine + H2O <=> 1-Acyl-sn-glycero-3-phosphocholine + Fatty acid (R01315, EC 3.1.1.4). Catalysed by secretory phospholipase A2: pla2g3 (130411662), proca1 (130429191), 130411978, pla2g12a (130412462), 130406871, pla2g12b (130431868), pla2g10 (130426033); phospholipase B1, membrane-associated: plb1 (130436939), 130433950; cytosolic phospholipase A2: 130419606, 130436426, 130436427, 130436836, 130436837, 130436949, pla2g4ab (130434099), pla2g4aa (130418307), 130418764, 130419168; calcium-independent phospholipase A2: pla2g6 (130429729); HRAS-like suppressor 3: rarres3l (130438103), 130438191, 130418229.
  1-Acyl-sn-glycero-3-phosphocholine => Phosphatidylcholine. Acyl-CoA + 1-Acyl-sn-glycero-3-phosphocholine <=> CoA + Phosphatidylcholine (R01318, EC 2.3.1.23). Catalysed by lysophosphatidylcholine acyltransferase / lyso-PAF acetyltransferase: lpcat2 (130429590), 130433012, lpcat1 (130416002); lysophospholipid acyltransferase: 130435752, lpcat4 (130435834); lysophospholipid acyltransferase 5: lpcat3 (130433491).
  Phosphatidylcholine => 2-Acyl-sn-glycero-3-phosphocholine. Phosphatidylcholine + H2O <=> 2-Acyl-sn-glycero-3-phosphocholine + Fatty acid (R01316, EC 3.1.1.32). Catalysed by HRAS-like suppressor 3: rarres3l, 130438191, 130418229.
  Phosphatidylcholine => 1-Acyl-sn-glycero-3-phosphocholine. Phosphatidylcholine + Sterol <=> 1-Acyl-sn-glycero-3-phosphocholine + Steryl ester (R02114, EC 2.3.1.43). Catalysed by lecithin-cholesterol acyltransferase: lcat (130413842).
  1-Acyl-sn-glycero-3-phosphocholine => sn-Glycero-3-phosphocholine. 1-Acyl-sn-glycero-3-phosphocholine + H2O <=> sn-Glycero-3-phosphocholine + Fatty acid (R02746, EC 3.1.1.5). Catalysed by lysophospholipase I: lypla1 (130428108); lysophospholipase III: pla2g15 (130414474); phospholipase B1, membrane-associated: plb1, 130433950; lysophospholipid hydrolase: pnpla6 (130413201), pnpla7a (130407436), pnpla7b (130419093).
  sn-Glycero-3-phosphocholine => sn-Glycerol 3-phosphate + Choline. sn-Glycero-3-phosphocholine + H2O <=> Choline + sn-Glycerol 3-phosphate (R01030, EC 3.1.4.2). Catalysed by glycerophosphocholine phosphodiesterase GPCPD1: gpcpd1 (130434163).
  sn-Glycerol 3-phosphate <=> Glycerone phosphate. sn-Glycerol 3-phosphate + NAD+ <=> Glycerone phosphate + NADH + H+ (R00842, EC 1.1.1.8). Catalysed by glycerol-3-phosphate dehydrogenase (NAD+): gpd1b (130429571), gpd1c (130415512), gpd1l (130433349), gpd1a (130440052).
  Glycerone phosphate => Acylglycerone phosphate. Acyl-CoA + Glycerone phosphate <=> CoA + Acylglycerone phosphate (R01013, EC 2.3.1.42). Catalysed by glyceronephosphate O-acyltransferase: gnpat (130434224), gnpat2 (130434890).
  1-Acyl-sn-glycerol 3-phosphate => Phosphatidate. Phosphatidate + CoA <=> 1-Acyl-sn-glycerol 3-phosphate + Acyl-CoA (R02241, EC 2.3.1.51). Catalysed by lysophosphatidate acyltransferase: agpat2 (130408383); lysocardiolipin and lysophospholipid acyltransferase: lclat1 (130431573); lysophospholipid acyltransferase 1/2: mboat2a (130436922), mboat1 (130433547), mboat2b (130434044); lysophosphatidic acid acyltransferase / lysophosphatidylinositol acyltransferase: agpat4 (130431294), agpat3 (130439297); lysophosphatidiate acyltransferase: agpat5 (130431377).
  sn-Glycerol 3-phosphate <=> Glycerone phosphate. sn-Glycerol 3-phosphate + FAD <=> Glycerone phosphate + FADH2 (R00848, EC 1.1.5.3). Catalysed by glycerol-3-phosphate dehydrogenase: gpd2 (130424578).
  sn-Glycerol 3-phosphate => 1-Acyl-sn-glycerol 3-phosphate. sn-Glycerol 3-phosphate + Acyl-CoA <=> 1-Acyl-sn-glycerol 3-phosphate + CoA (R00851, EC 2.3.1.15). Catalysed by glycerol-3-phosphate O-acyltransferase 1/2: gpam (130439372), gpat2 (130440151); glycerol-3-phosphate O-acyltransferase 3/4: gpat4 (130411488), 130439774, gpat3 (130408487), agpat9l (130418888).
  CDP-glycerol => sn-Glycerol 3-phosphate. CDP-glycerol + H2O <=> CMP + sn-Glycerol 3-phosphate (R00855, EC 3.6.1.16). Catalysed by manganese-dependent ADP-ribose/CDP-alcohol diphosphatase: adprm (130439101).
  Phosphatidylcholine => Phosphatidylserine. Phosphatidylcholine + L-Serine <=> Phosphatidylserine + Choline (R07377). Catalysed by phosphatidylserine synthase 1: ptdss1a (130433288).
  Phosphatidylserine => 2-Acyl-sn-glycero-3-phosphoserine. Phosphatidylserine + H2O <=> 2-Acyl-sn-glycero-3-phosphoserine + Fatty acid (R04034, EC 3.1.1.111, 3.1.1.32). Catalysed by phosphatidylserine sn-1 acylhydrolase: pla1a (130427653); HRAS-like suppressor 3: rarres3l, 130438191, 130418229.
  2-Acyl-sn-glycero-3-phosphocholine => sn-Glycero-3-phosphocholine. 2-Acyl-sn-glycero-3-phosphocholine + H2O <=> sn-Glycero-3-phosphocholine + Fatty acid (R02747, EC 3.1.1.5). Catalysed by lysophospholipase II: lypla2 (130415272); phospholipase B1, membrane-associated: plb1, 130433950; lysophospholipid hydrolase: pnpla6, pnpla7a, pnpla7b.
  Phosphatidylethanolamine => Phosphatidate. Phosphatidylethanolamine + H2O <=> Ethanolamine + Phosphatidate (R02051, EC 3.1.4.4). Catalysed by phospholipase D1/2: pld1b, pld1a, si:ch211-168k14.2, pld2; phospholipase D3/4: pld3, 130436415.
  Ethanolamine phosphate => Acetaldehyde. Ethanolamine phosphate + H2O <=> Acetaldehyde + Ammonia + Orthophosphate (R00748, EC 4.2.3.2). Catalysed by ethanolamine-phosphate phospho-lyase: etnppl (130418305).
  Ethanolamine phosphate => N-Methylethanolamine phosphate. S-Adenosyl-L-methionine + Ethanolamine phosphate <=> S-Adenosyl-L-homocysteine + N-Methylethanolamine phosphate (R02037, EC 2.1.1.103). Catalysed by phosphoethanolamine N-methyltransferase: pmt (130437802).
  N-Methylethanolamine phosphate => Phosphodimethylethanolamine. S-Adenosyl-L-methionine + N-Methylethanolamine phosphate <=> S-Adenosyl-L-homocysteine + Phosphodimethylethanolamine (R06868, EC 2.1.1.103). Catalysed by phosphoethanolamine N-methyltransferase: pmt.
  Phosphodimethylethanolamine => Choline phosphate. S-Adenosyl-L-methionine + Phosphodimethylethanolamine <=> S-Adenosyl-L-homocysteine + Choline phosphate (R06869, EC 2.1.1.103). Catalysed by phosphoethanolamine N-methyltransferase: pmt.
  Ethanolamine phosphate => Ethanolamine. Ethanolamine phosphate + H2O <=> Ethanolamine + Orthophosphate (R06870, EC 3.1.3.75). Catalysed by phosphoethanolamine/phosphocholine phosphatase: phospho1.
  Phosphatidylethanolamine => 1-Acyl-sn-glycero-3-phosphoethanolamine. Phosphatidylethanolamine + H2O <=> 1-Acyl-sn-glycero-3-phosphoethanolamine + Fatty acid (R02053, EC 3.1.1.4). Catalysed by secretory phospholipase A2: pla2g3, proca1, 130411978, pla2g12a, 130406871, pla2g12b, pla2g10; phospholipase B1, membrane-associated: plb1, 130433950; cytosolic phospholipase A2: 130419606, 130436426, 130436427, 130436836, 130436837, 130436949, pla2g4ab, pla2g4aa, 130418764, 130419168; calcium-independent phospholipase A2: pla2g6; HRAS-like suppressor 3: rarres3l, 130438191, 130418229.
  1-Acyl-sn-glycero-3-phosphoethanolamine => sn-Glycero-3-phosphoethanolamine. 1-Acyl-sn-glycero-3-phosphoethanolamine + H2O <=> Fatty acid + sn-Glycero-3-phosphoethanolamine (R03416, EC 3.1.1.5). Catalysed by lysophospholipase I: lypla1; phospholipase B1, membrane-associated: plb1, 130433950; lysophospholipid hydrolase: pnpla6, pnpla7a, pnpla7b.
  sn-Glycero-3-phosphoethanolamine => Ethanolamine + sn-Glycerol 3-phosphate. sn-Glycero-3-phosphoethanolamine + H2O <=> Ethanolamine + sn-Glycerol 3-phosphate (R01470, EC 3.1.4.2). Catalysed by glycerophosphocholine phosphodiesterase GPCPD1: gpcpd1.
  1-Acyl-sn-glycero-3-phosphoethanolamine => Phosphatidylethanolamine. Phosphatidylethanolamine + CoA <=> 1-Acyl-sn-glycero-3-phosphoethanolamine + Acyl-CoA (R04480, EC 2.3.1.23). Catalysed by lysophospholipid acyltransferase: 130435752, lpcat4; lysophospholipid acyltransferase 5: lpcat3; lysophospholipid acyltransferase 1/2: mboat2a, mboat1, mboat2b.
  Phosphatidylethanolamine => 2-Acyl-sn-glycero-3-phosphoethanolamine. Phosphatidylethanolamine + H2O <=> 2-Acyl-sn-glycero-3-phosphoethanolamine + Fatty acid (R02054, EC 3.1.1.32). Catalysed by HRAS-like suppressor 3: rarres3l, 130438191, 130418229.
  2-Acyl-sn-glycero-3-phosphoethanolamine => sn-Glycero-3-phosphoethanolamine. 2-Acyl-sn-glycero-3-phosphoethanolamine + H2O <=> Fatty acid + sn-Glycero-3-phosphoethanolamine (R03417, EC 3.1.1.5). Catalysed by lysophospholipase II: lypla2; phospholipase B1, membrane-associated: plb1, 130433950; lysophospholipid hydrolase: pnpla6, pnpla7a, pnpla7b.
  Phosphatidylethanolamine => Phosphatidylserine. Phosphatidylethanolamine + L-Serine <=> Phosphatidylserine + Ethanolamine (R07376, EC 2.7.8.29). Catalysed by phosphatidylserine synthase 2: ptdss2 (130414149).
  CDP-diacylglycerol => Phosphatidylglycerophosphate. CDP-diacylglycerol + sn-Glycerol 3-phosphate <=> CMP + Phosphatidylglycerophosphate (R01801, EC 2.7.8.5). Catalysed by CDP-diacylglycerol---glycerol-3-phosphate 3-phosphatidyltransferase: 130439378.
  CDP-diacylglycerol + Phosphatidylglycerol => Cardiolipin. Phosphatidylglycerol + CDP-diacylglycerol <=> Cardiolipin + CMP (R02030, EC 2.7.8.41). Catalysed by cardiolipin synthase (CMP-forming): crls1 (130437240).
  Monolysocardiolipin => Cardiolipin. Acyl-CoA + Monolysocardiolipin <=> CoA + Cardiolipin (R09037, EC 2.3.1.-). Catalysed by monolysocardiolipin acyltransferase: tafazzin (130409176); lysocardiolipin and lysophospholipid acyltransferase: lclat1.
  CDP-diacylglycerol => 1-Phosphatidyl-D-myo-inositol. CDP-diacylglycerol + myo-Inositol <=> CMP + 1-Phosphatidyl-D-myo-inositol (R01802, EC 2.7.8.11). Catalysed by CDP-diacylglycerol--inositol 3-phosphatidyltransferase: cdipt (130426423).
  1-Acylglycerophosphoinositol => 1-Phosphatidyl-D-myo-inositol. Acyl-CoA + 1-Acylglycerophosphoinositol <=> CoA + 1-Phosphatidyl-D-myo-inositol (R09034, EC 2.3.1.-). Catalysed by lysocardiolipin and lysophospholipid acyltransferase: lclat1; lysophospholipid acyltransferase 7: mboat7 (130432790); lysophosphatidic acid acyltransferase / lysophosphatidylinositol acyltransferase: agpat4, agpat3.
  1-Acyl-sn-glycero-3-phosphoserine => Phosphatidylserine. Acyl-CoA + 1-Acyl-sn-glycero-3-phosphoserine <=> CoA + Phosphatidylserine (R09035, EC 2.3.1.-). Catalysed by lysophospholipid acyltransferase: 130435752, lpcat4; lysophospholipid acyltransferase 5: lpcat3; lysophospholipid acyltransferase 1/2: mboat2a, mboat1, mboat2b.
  1-Acyl-sn-glycero-3-phosphoglycerol => Phosphatidylglycerol. Acyl-CoA + 1-Acyl-sn-glycero-3-phosphoglycerol <=> CoA + Phosphatidylglycerol (R09036, EC 2.3.1.-). Catalysed by lysophosphatidylcholine acyltransferase / lyso-PAF acetyltransferase: lpcat2, 130433012, lpcat1; lysophospholipid acyltransferase: 130435752, lpcat4; lysocardiolipin and lysophospholipid acyltransferase: lclat1; lysophosphatidylglycerol acyltransferase 1: lpgat1 (130434201).

Compounds on the reference map, across all species
Acyl-CoA; L-Serine; Acetaldehyde; sn-Glycerol 3-phosphate; Glycerone phosphate; Choline; Phosphatidylcholine; Ethanolamine; CDP-diacylglycerol; CDP-choline; Phosphatidylglycerol; Ethanolamine phosphate; Phosphatidylethanolamine; Phosphatidate; CDP-glycerol; CDP-ethanolamine; Choline phosphate; sn-Glycerol 1-phosphate; 1,2-Diacyl-sn-glycerol; sn-Glycero-3-phosphocholine; 1-Acyl-sn-glycerol 3-phosphate; 1-Phosphatidyl-D-myo-inositol; N-Methylethanolamine phosphate; sn-Glycero-3-phosphoethanolamine; Phosphatidyl-N-methylethanolamine; Acetylcholine; Phosphatidylserine; Acylglycerone phosphate; 1-Acylglycerophosphoinositol; L-Serine-phosphoethanolamine; Phosphatidylglycerophosphate; 2-Acyl-sn-glycerol 3-phosphate; 1-Acyl-sn-glycero-3-phosphocholine; 2-Acyl-sn-glycero-3-phosphocholine; Phosphatidyl-N-dimethylethanolamine; 1-Acyl-sn-glycero-3-phosphoethanolamine; 3-(O-Geranylgeranyl)-sn-glycerol 1-phosphate; 2,3-Bis-(O-geranylgeranyl)-sn-glycerol 1-phosphate; 2-Acyl-sn-glycero-3-phosphoethanolamine; 2-Acyl-sn-glycero-3-phosphoserine; Aminoacyl-phosphatidylglycerol; Cardiolipin; Triethanolamine; Diethanolamine; Phosphodimethylethanolamine; CDP-2,3-bis-(O-geranylgeranyl)-sn-glycerol; 1-Acyl-sn-glycero-3-phosphoserine; 1-Acyl-sn-glycero-3-phosphoglycerol; Monolysocardiolipin; Diacylglycerylhomoserine; Diacylglyceryl-N,N,N-trimethylhomoserine; 2,3-Bis-(O-geranylgeranyl)-sn-glycero-1-phospho-L-serine; 2,3-Bis-(O-phytanyl)-sn-glycerol 1-phosphate; Heptaprenylglyceryl phosphate; Heptaprenylglycerol; Diacetylheptaprenylglycerol

Modules complete in this genome
  Phosphatidylcholine (PC) biosynthesis, choline => PC (M00090)
  Phosphatidylcholine (PC) biosynthesis, PE => PC (M00091)
  Phosphatidylethanolamine (PE) biosynthesis, ethanolamine => PE (M00092)

Related pathways
  Glycolysis / Gluconeogenesis; Glycine, serine and threonine metabolism; Glycerolipid metabolism; Inositol phosphate metabolism; Glycosylphosphatidylinositol (GPI)-anchor biosynthesis; Ether lipid metabolism; Pyruvate metabolism
